A KEGG organism pathway
Organism: Streptococcus troglodytae (Prokaryotes > Bacteria > Bacilli > Streptococcus)
Projected from a reference pathway through KEGG orthologs, so not all of it need apply to this organism.

## Reaction sequence 1
1. Chorismate => Anthranilate. Chorismate + Ammonia <=> Anthranilate + Pyruvate + H2O (R00985, EC 4.1.3.27). Catalysed by anthranilate synthase component I: trpE (SRT_15860), trpE (SRT_18320); anthranilate synthase component II: trpG (SRT_15850), trpG (SRT_18310). Alternatively: Chorismate + L-Glutamine <=> Anthranilate + Pyruvate + L-Glutamate (R00986, EC 4.1.3.27). Catalysed by anthranilate synthase component I: trpE; anthranilate synthase component II: trpG.
2. Anthranilate <=> N-(5-Phospho-D-ribosyl)anthranilate. N-(5-Phospho-D-ribosyl)anthranilate + Diphosphate <=> Anthranilate + 5-Phospho-alpha-D-ribose 1-diphosphate (R01073, EC 2.4.2.18). Catalysed by anthranilate phosphoribosyltransferase: trpD (SRT_15840), trpD (SRT_18300).
3. N-(5-Phospho-D-ribosyl)anthranilate <=> 1-(2-Carboxyphenylamino)-1-deoxy-D-ribulose 5-phosphate (R03509, EC 5.3.1.24). Catalysed by phosphoribosylanthranilate isomerase: trpF (SRT_15820).
4. 1-(2-Carboxyphenylamino)-1-deoxy-D-ribulose 5-phosphate <=> Indoleglycerol phosphate. 1-(2-Carboxyphenylamino)-1-deoxy-D-ribulose 5-phosphate <=> Indoleglycerol phosphate + CO2 + H2O (R03508, EC 4.1.1.48). Catalysed by indole-3-glycerol phosphate synthase: trpC (SRT_15830), trpC (SRT_18290).
5. Indoleglycerol phosphate <=> L-Tryptophan. L-Serine + Indoleglycerol phosphate <=> L-Tryptophan + D-Glyceraldehyde 3-phosphate + H2O (R02722, EC 4.2.1.20). Catalysed by tryptophan synthase alpha chain: trpA (SRT_15800); tryptophan synthase beta chain: trpB (SRT_15810).

## Reaction sequence 2 (genes listed for only part of it)
1. Phosphoenolpyruvate + D-Erythrose 4-phosphate => 2-Dehydro-3-deoxy-D-arabino-heptonate 7-phosphate. Phosphoenolpyruvate + D-Erythrose 4-phosphate + H2O <=> 2-Dehydro-3-deoxy-D-arabino-heptonate 7-phosphate + Orthophosphate (R01826, EC 2.5.1.54). Catalysed by 3-deoxy-7-phosphoheptulonate synthase: aroG (SRT_03170), aroG (SRT_03180), SRT_18240.
2. 2-Dehydro-3-deoxy-D-arabino-heptonate 7-phosphate => 3-Dehydroquinate. 2-Dehydro-3-deoxy-D-arabino-heptonate 7-phosphate <=> 3-Dehydroquinate + Orthophosphate (R03083, EC 4.2.3.4). Catalysed by 3-dehydroquinate synthase: aroB (SRT_13570).
3. 3-Dehydroquinate <=> 3-Dehydroshikimate. 3-Dehydroquinate <=> 3-Dehydroshikimate + H2O (R03084, EC 4.2.1.10). Catalysed by 3-dehydroquinate dehydratase I: aroD (SRT_13590).
4. 3-Dehydroshikimate <=> Shikimate. Reaction R02413. No gene is listed for this step.
5. Shikimate => Shikimate 3-phosphate. ATP + Shikimate <=> ADP + Shikimate 3-phosphate (R02412, EC 2.7.1.71). Catalysed by shikimate kinase: aroK (SRT_13520).
6. Shikimate 3-phosphate <=> 5-O-(1-Carboxyvinyl)-3-phosphoshikimate. Phosphoenolpyruvate + Shikimate 3-phosphate <=> Orthophosphate + 5-O-(1-Carboxyvinyl)-3-phosphoshikimate (R03460, EC 2.5.1.19). Catalysed by 3-phosphoshikimate 1-carboxyvinyltransferase: aroA (SRT_13530).
7. 5-O-(1-Carboxyvinyl)-3-phosphoshikimate => Chorismate. 5-O-(1-Carboxyvinyl)-3-phosphoshikimate <=> Chorismate + Orthophosphate (R01714, EC 4.2.3.5). Catalysed by chorismate synthase: aroC (SRT_13560).

## Reaction sequence 3
1. Chorismate <=> Prephenate (R01715, EC 5.4.99.5). Catalysed by chorismate mutase: SRT_07670.
2. Prephenate => Phenylpyruvate. Prephenate <=> Phenylpyruvate + H2O + CO2 (R01373, EC 4.2.1.51). Catalysed by prephenate dehydratase: SRT_13510.
3. Phenylpyruvate <=> L-Phenylalanine. L-Phenylalanine + 2-Oxoglutarate <=> Phenylpyruvate + L-Glutamate (R00694, EC 2.6.1.9). Catalysed by histidinol-phosphate aminotransferase: hisC (SRT_07820).

## Reaction sequence 4
1. Chorismate <=> Prephenate. Reaction R01715 (SRT_07670), as in step 1 of reaction sequence 3.
2. Prephenate <=> 3-(4-Hydroxyphenyl)pyruvate. Prephenate + NAD+ <=> 3-(4-Hydroxyphenyl)pyruvate + CO2 + NADH + H+ (R01728, EC 1.3.1.12). Catalysed by prephenate dehydrogenase: SRT_13550.
3. 3-(4-Hydroxyphenyl)pyruvate <=> L-Tyrosine. L-Tyrosine + 2-Oxoglutarate <=> 3-(4-Hydroxyphenyl)pyruvate + L-Glutamate (R00734, EC 2.6.1.9). Catalysed by histidinol-phosphate aminotransferase: hisC.

## Further reactions
  L-Arogenate => L-Phenylalanine. L-Arogenate <=> L-Phenylalanine + H2O + CO2 (R00691, EC 4.2.1.51). Catalysed by prephenate dehydratase: SRT_13510.
  Indoleglycerol phosphate <=> Indole. Indoleglycerol phosphate <=> Indole + D-Glyceraldehyde 3-phosphate (R02340, EC 4.2.1.20). Catalysed by tryptophan synthase alpha chain: trpA; tryptophan synthase beta chain: trpB.
  Indole => L-Tryptophan. L-Serine + Indole <=> L-Tryptophan + H2O (R00674, EC 4.2.1.20). Catalysed by tryptophan synthase alpha chain: trpA; tryptophan synthase beta chain: trpB.

## Compounds on the reference map, across all species
Phosphoenolpyruvate; L-Tryptophan; L-Phenylalanine; L-Tyrosine; Anthranilate; 5-Phospho-alpha-D-ribose 1-diphosphate; Phenylpyruvate; 3,4-Dihydroxybenzoate; Chorismate; Prephenate; D-Erythrose 4-phosphate; Quinate; D-Fructose 1,6-bisphosphate; L-Aspartate 4-semialdehyde; Indole; Shikimate; 3-Hydroxybenzoate; L-Arogenate; 3-Dehydroquinate; D-Fructose 1-phosphate; 3-(4-Hydroxyphenyl)pyruvate; 5-O-(1-Carboxyvinyl)-3-phosphoshikimate; 1-(2-Carboxyphenylamino)-1-deoxy-D-ribulose 5-phosphate; 3-Dehydroshikimate; Shikimate 3-phosphate; Indoleglycerol phosphate; N-(5-Phospho-D-ribosyl)anthranilate; 2-Dehydro-3-deoxy-D-arabino-heptonate 7-phosphate; 6-Deoxy-5-ketofructose 1-phosphate; 2-Amino-3,7-dideoxy-D-threo-hept-6-ulosonic acid; L-Homophenylalanine; 2-Oxo-4-phenylbutyric acid; 2-Benzylmalic acid; 3-Benzylmalic acid; (4R,5R)-4,5-Dihydroxycyclohexa-1(6),2-diene-1-carboxylate

The pathway described above: Phenylalanine, tyrosine and tryptophan biosynthesis - Streptococcus troglodytae
KEGG pathway strg00400
Class: Metabolism > Amino acid metabolism

## Modules complete in this genome
  Tryptophan biosynthesis, chorismate => tryptophan (M00023)

## Related pathways
  Glycolysis / Gluconeogenesis; Pentose phosphate pathway; Ubiquinone and other terpenoid-quinone biosynthesis; Tyrosine metabolism; Benzoate degradation; Carbon fixation by Calvin cycle; Folate biosynthesis
